One subsystem of EMBL GEMs Corynebacterium fournierii Marseille P2948, a genome-scale metabolic model of Corynebacterium fournierii Marseille P2948: 57 reactions and 31 genes.
The model file names no subsystems; reactions are grouped by the subsystem or pathway that their identifiers have in BiGG, VMH, KEGG or MetaCyc, so a group may be only a fragment of its pathway.

- AMP + ATP <=> 2 ADP in the cytosol. Adenylate kinase (EC 2.7.4.3), encoded by WP_085956782.1.
- AMP + GTP <=> ADP + GDP in the cytosol. Adentylate kinase (GTP) (EC 2.7.4.4), encoded by WP_085956782.1.
- ATP => CAMP + Diphosphate in the cytosol. Adenylate cyclase (EC 4.6.1.1), encoded by WP_085956929.1 or WP_085957026.1.
- CAMP + H2O => AMP + H+ in the cytosol. 3',5'-cyclic-nucleotide phosphodiesterase (EC 3.1.4.53), no gene assigned.
- AMP + H2O => Adenine + Alpha-D-Ribose 5-phosphate in the cytosol. AMP nucleosidase (EC 3.2.2.4), encoded by WP_085957012.1.
- Adenine + 5-Phospho-alpha-D-ribose 1-diphosphate => AMP + Diphosphate in the cytosol. Adenine phosphoribosyltransferase (EC 2.4.2.8), encoded by WP_085958067.1.
- 2 ATP + H+ => P1,P4-Bis(5'-adenosyl) tetraphosphate + Diphosphate in the cytosol. Ap4A synthetase (EC 2.7.7), encoded by WP_085957266.1.
- P1,P4-Bis(5'-adenosyl) tetraphosphate + H2O => 2 ADP + 2 H+ in the cytosol. Ap4A hydrolase (EC 3.6.1.41), no gene assigned.
- ATP + H+ + H2O => ITP + Ammonium in the cytosol. ATP amine hydrolysis (spontaneous) (EC 3.5.4.18), spontaneous (no gene).
- AMP + ITP <=> ADP + IDP in the cytosol. Adentylate kinase (ITP), encoded by WP_085956782.1.
- H2O + ITP => H+ + IDP + Phosphate in the cytosol. Nucleoside-triphosphatase (ITP) (EC 3.6.1.5), encoded by WP_085957748.1.
- H2O + ITP => H+ + IMP + Diphosphate in the cytosol. Nucleoside triphosphate pyrophosphorylase (itp) (EC 3.6.1.8), encoded by WP_085956750.1.
- Cytosine + H+ + H2O => Ammonium + Uracil in the cytosol. Cytosine deaminase (EC 3.5.4.1), encoded by WP_085956970.1.
- 5-Phospho-alpha-D-ribose 1-diphosphate + Uracil => Diphosphate + UMP in the cytosol. Uracil phosphoribosyltransferase (EC 2.4.2.9), encoded by WP_085958042.1 or WP_085958445.1.
- ATP + UMP <=> ADP + UDP in the cytosol. UMP kinase (EC 2.7.4.4), encoded by WP_085957932.1 or WP_085958180.1.
- ATP + CMP <=> ADP + CDP in the cytosol. Cytidylate kinase (CMP) (EC 2.7.4.25), encoded by WP_085957932.1.
- ATP + CDP <=> ADP + CTP in the cytosol. Nucleoside-diphosphate kinase (ATP:CDP) (EC 2.7.4.6), encoded by WP_085956711.1.
- CTP + H2O => CDP + H+ + Phosphate in the cytosol. Nucleoside-triphosphatase (CTP) (EC 3.6.1.5), encoded by WP_085957748.1.
- CDP + Reduced thioredoxin => DCDP + H2O + Oxidized thioredoxin in the cytosol. Ribonucleoside-diphosphate reductase (CDP) (EC 1.17.4.1), encoded by WP_085957067.1 or (WP_085956761.1 and WP_085958334.1).
- ATP + DCMP <=> ADP + DCDP in the cytosol. Cytidylate kinase (dCMP) (EC 2.7.4.25), encoded by WP_085957932.1.
- ATP + DCDP <=> ADP + DCTP in the cytosol. Nucleoside-diphosphate kinase (ATP:dCDP) (EC 2.7.4.6), encoded by WP_085956711.1.
- DCTP + H+ + H2O => DUTP + Ammonium in the cytosol. DCTP deaminase (EC 3.5.4.13), encoded by WP_085957161.1.
- DUTP + H2O => DUMP + H+ + Diphosphate in the cytosol. DUTP diphosphatase (EC 3.6.1.23), encoded by WP_085958315.1 or WP_085958500.1.
- DUMP + 5,10-Methylenetetrahydrofolate => 7,8-Dihydrofolate + DTMP in the cytosol. Thymidylate synthase (EC 2.1.1.45), encoded by WP_085957355.1 or WP_085958137.1.
- ATP + DTMP <=> ADP + DTDP in the cytosol. DTMP kinase (EC 2.7.4.9), encoded by WP_085957739.1.
- ATP + DTDP <=> ADP + DTTP in the cytosol. Nucleoside-diphosphate kinase (ATP:dTDP) (EC 2.7.4.6), encoded by WP_085956711.1.
- DTTP + H2O => DTMP + H+ + Diphosphate in the cytosol. Nucleoside triphosphate pyrophosphorylase (dttp) (EC 3.6.1.19), encoded by WP_085958315.1.
- ATP + DUDP <=> ADP + DUTP in the cytosol. Nucleoside-diphosphate kinase (ATP:dUDP) (EC 2.7.4.6), encoded by WP_085956711.1.
- DCTP + H2O => DCMP + H+ + Diphosphate in the cytosol. Nucleoside triphosphate pyrophosphorylase (dctp) (EC 3.6.1.65), encoded by WP_085958315.1.
- CTP + H2O => CMP + H+ + Diphosphate in the cytosol. Nucleoside triphosphate pyrophosphorylase (ctp) (EC 3.6.1.8), encoded by WP_085958315.1.
- GTP + 2 H2O => GMP + 2 H+ + 2 Phosphate in the cytosol. GTP diphosphohydrolase (EC 3.6.1.5), encoded by WP_085958066.1.
- ATP + GMP <=> ADP + GDP in the cytosol. Guanylate kinase (GMP:ATP) (EC 2.7.4.8), encoded by WP_085958036.1.
- GTP + H+ + H2O => Ammonium + XTP in the cytosol. GTP amine hydrolysis (spontaneous), spontaneous (no gene).
- H2O + XTP => H+ + Diphosphate + Xanthosine 5'-phosphate in the cytosol. Nucleoside triphosphate pyrophosphorylase (xtp) (EC 3.6.1.66), encoded by WP_085956750.1.
- Guanine + 5-Phospho-alpha-D-ribose 1-diphosphate => GMP + Diphosphate in the cytosol. Guanine phosphoribosyltransferase (EC 2.4.2.8), no gene assigned.
- H2O + Inosine => Hypoxanthine + D-Ribose in the cytosol. Inosine hydrolase (EC 3.2.2.8), encoded by WP_085957556.1.
- Hypoxanthine + 5-Phospho-alpha-D-ribose 1-diphosphate => IMP + Diphosphate in the cytosol. Hypoxanthine phosphoribosyltransferase (Hypoxanthine) (EC 2.4.2.8), encoded by WP_085957257.1.
- ATP + GDP <=> ADP + GTP in the cytosol. Nucleoside-diphosphate kinase (ATP:GDP) (EC 2.7.4.6), encoded by WP_085956711.1.
- ATP + UDP <=> ADP + UTP in the cytosol. Nucleoside-diphosphate kinase (ATP:UDP) (EC 2.7.4.6), encoded by WP_085956711.1.
- H2O + UTP => H+ + Diphosphate + UMP in the cytosol. Nucleoside triphosphate pyrophosphorylase (utp) (EC 3.6.1.8), encoded by WP_085958315.1.
- ATP + H+ + Nicotinate D-ribonucleotide <=> Deamino-NAD+ + Diphosphate in the cytosol. Nicotinate-nucleotide adenylyltransferase (EC 2.7.7.18), encoded by WP_085956698.1.
- H2O + UMP => Phosphate + Uridine in the periplasm. 5'-nucleotidase (UMP) (EC 3.1.3.5), encoded by WP_085958414.1.
- GTP + H2O => GDP + H+ + Phosphate in the cytosol. Nucleoside-triphosphatase (GTP) (EC 3.6.5.6), encoded by WP_085957748.1.
- GTP + H2O => GMP + H+ + Diphosphate in the cytosol. Nucleoside triphosphate pyrophosphorylase (gtp) (EC 3.6.1.8), encoded by WP_085958315.1.
- ATP + H2O => AMP + H+ + Diphosphate in the cytosol. Nucleoside triphosphate pyrophosphorylase (atp) (EC 3.6.1.8), encoded by WP_085958315.1.
- GTP + H2O => Guanosine + Inorganic triphosphate in the cytosol. Nucleoside triphosphate tripolyhydrolase, encoded by WP_085956654.1.
- ATP + Guanosine => ADP + GMP + H+ in the cytosol. Guanosine kinase (EC 2.7.1.73), no gene assigned.
- ADP + Reduced thioredoxin => DADP + H2O + Oxidized thioredoxin in the cytosol. Ribonucleoside-diphosphate reductase (ADP) (EC 1.17.4.1), encoded by WP_085957067.1.
- ATP + DAMP <=> ADP + DADP in the cytosol. Deoxyadenylate kinase (EC 2.7.4.3), encoded by WP_085957070.1.
- ATP + DADP <=> ADP + DATP in the cytosol. Nucleoside-diphosphate kinase (ATP:dADP) (EC 2.7.4.6), encoded by WP_085956711.1.
- DATP + H2O => DAMP + H+ + Diphosphate in the cytosol. Nucleoside triphosphate pyrophosphorylase (datp) (EC 3.6.1.19), encoded by WP_085958315.1.
- GDP + Reduced thioredoxin => DGDP + H2O + Oxidized thioredoxin in the cytosol. Ribonucleoside-diphosphate reductase (GDP) (EC 1.17.4.1), encoded by WP_085957067.1 or (WP_085956761.1 and WP_085958334.1).
- ATP + DGMP <=> ADP + DGDP in the cytosol. Deoxyguanylate kinase (dGMP:ATP) (EC 2.7.4.8), encoded by WP_085958036.1.
- ATP + DGDP <=> ADP + DGTP in the cytosol. Nucleoside-diphosphate kinase (ATP:dGDP) (EC 2.7.4.6), encoded by WP_085956711.1.
- DGTP + H2O => DGMP + H+ + Diphosphate in the cytosol. Nucleoside triphosphate pyrophosphorylase (dgtp) (EC 3.6.1.19), encoded by WP_085958315.1.
- DGTP + H2O => Deoxyguanosine + Inorganic triphosphate in the cytosol. Nucleoside triphosphate tripolyhydrolase (EC 3.1.5.1), encoded by WP_085956654.1.
- Reduced thioredoxin + UDP => DUDP + H2O + Oxidized thioredoxin in the cytosol. Ribonucleoside-diphosphate reductase (UDP) (EC 1.17.4.1), encoded by WP_085957067.1.

Subsystem: Nucleotide Salvage Pathway